Organism: Fragaria vesca
Source: PlantRegMap
Method: promoter scan with the factor's binding motif, no further support

Genes with the motif in their promoter (207):
gene22183-v1.0-hybrid, gene12067-v1.0-hybrid, gene09502-v1.0-hybrid, gene17909-v1.0-hybrid, gene31288-v1.0-hybrid, gene32281-v1.0-hybrid, gene04443-v1.0-hybrid, gene29636-v1.0-hybrid, gene04916-v1.0-hybrid, gene08309-v1.0-hybrid, gene30390-v1.0-hybrid, gene17983-v1.0-hybrid, gene03433-v1.0-hybrid, gene28257-v1.0-hybrid, gene01113-v1.0-hybrid, gene34915-v1.0-hybrid, gene26934-v1.0-hybrid, gene13177-v1.0-hybrid, gene31697-v1.0-hybrid, gene35011-v1.0-hybrid, gene19080-v1.0-hybrid, gene22605-v1.0-hybrid, gene06796-v1.0-hybrid, gene13997-v1.0-hybrid, gene34482-v1.0-hybrid,
gene00390-v1.0-hybrid, gene29974-v1.0-hybrid, gene08363-v1.0-hybrid, gene07467-v1.0-hybrid, gene06611-v1.0-hybrid, gene30389-v1.0-hybrid, gene07575-v1.0-hybrid, gene30264-v1.0-hybrid, gene30205-v1.0-hybrid, gene29694-v1.0-hybrid, gene33883-v1.0-hybrid, gene20928-v1.0-hybrid, gene08012-v1.0-hybrid, gene27884-v1.0-hybrid, gene16106-v1.0-hybrid, gene23389-v1.0-hybrid, gene22970-v1.0-hybrid, gene08902-v1.0-hybrid, gene01752-v1.0-hybrid, gene29981-v1.0-hybrid, gene25561-v1.0-hybrid, gene34214-v1.0-hybrid, gene25470-v1.0-hybrid, gene20759-v1.0-hybrid, gene19780-v1.0-hybrid,
gene34936-v1.0-hybrid, gene05836-v1.0-hybrid, gene27922-v1.0-hybrid, gene08490-v1.0-hybrid, gene08676-v1.0-hybrid, gene34129-v1.0-hybrid, gene09659-v1.0-hybrid, gene34755-v1.0-hybrid, gene23704-v1.0-hybrid, gene00932-v1.0-hybrid, gene27528-v1.0-hybrid, gene20030-v1.0-hybrid, gene21809-v1.0-hybrid, gene09929-v1.0-hybrid, gene11189-v1.0-hybrid, gene27930-v1.0-hybrid, gene18098-v1.0-hybrid, gene22274-v1.0-hybrid, gene13657-v1.0-hybrid, gene23870-v1.0-hybrid, gene00664-v1.0-hybrid, gene15559-v1.0-hybrid, gene25214-v1.0-hybrid, gene29767-v1.0-hybrid, gene11251-v1.0-hybrid,
gene30512-v1.0-hybrid, gene17395-v1.0-hybrid, gene22087-v1.0-hybrid, gene29002-v1.0-hybrid, gene26994-v1.0-hybrid, gene34774-v1.0-hybrid, gene24802-v1.0-hybrid, gene16825-v1.0-hybrid, gene28568-v1.0-hybrid, gene05377-v1.0-hybrid, gene08010-v1.0-hybrid, gene27065-v1.0-hybrid, gene31339-v1.0-hybrid, gene23820-v1.0-hybrid, gene01869-v1.0-hybrid, gene04171-v1.0-hybrid, gene19863-v1.0-hybrid, gene29919-v1.0-hybrid, gene06089-v1.0-hybrid, gene04975-v1.0-hybrid, gene29918-v1.0-hybrid, gene01100-v1.0-hybrid, gene31647-v1.0-hybrid, gene02107-v1.0-hybrid, gene01946-v1.0-hybrid,
gene25978-v1.0-hybrid, gene21926-v1.0-hybrid, gene16289-v1.0-hybrid, gene18838-v1.0-hybrid, gene11908-v1.0-hybrid, gene11239-v1.0-hybrid, gene34185-v1.0-hybrid, gene03382-v1.0-hybrid, gene11942-v1.0-hybrid, gene14587-v1.0-hybrid, gene28934-v1.0-hybrid, gene04998-v1.0-hybrid, gene25320-v1.0-hybrid, gene20423-v1.0-hybrid, gene29193-v1.0-hybrid, gene12196-v1.0-hybrid, gene24068-v1.0-hybrid, gene20173-v1.0-hybrid, gene16110-v1.0-hybrid, gene03916-v1.0-hybrid, gene27429-v1.0-hybrid, gene01146-v1.0-hybrid, gene00650-v1.0-hybrid, gene28025-v1.0-hybrid, gene05486-v1.0-hybrid,
gene05834-v1.0-hybrid, gene02590-v1.0-hybrid, gene09577-v1.0-hybrid, gene10083-v1.0-hybrid, gene27871-v1.0-hybrid, gene09930-v1.0-hybrid, gene24318-v1.0-hybrid, gene35196-v1.0-hybrid, gene18157-v1.0-hybrid, gene16197-v1.0-hybrid, gene13176-v1.0-hybrid, gene01622-v1.0-hybrid, gene32695-v1.0-hybrid, gene13286-v1.0-hybrid, gene23067-v1.0-hybrid, gene16539-v1.0-hybrid, gene33973-v1.0-hybrid, gene20212-v1.0-hybrid, gene22453-v1.0-hybrid, gene29192-v1.0-hybrid, gene22384-v1.0-hybrid, gene05324-v1.0-hybrid, gene23804-v1.0-hybrid, gene03468-v1.0-hybrid, gene05372-v1.0-hybrid,
gene12127-v1.0-hybrid, gene20424-v1.0-hybrid, gene04351-v1.0-hybrid, gene03915-v1.0-hybrid, gene06457-v1.0-hybrid, gene03230-v1.0-hybrid, gene07451-v1.0-hybrid, gene28946-v1.0-hybrid, gene12412-v1.0-hybrid, gene06087-v1.0-hybrid, gene09654-v1.0-hybrid, gene21084-v1.0-hybrid, gene16134-v1.0-hybrid, gene16898-v1.0-hybrid, gene31604-v1.0-hybrid, gene24244-v1.0-hybrid, gene23541-v1.0-hybrid, gene25424-v1.0-hybrid, gene01224-v1.0-hybrid, gene21659-v1.0-hybrid, gene17274-v1.0-hybrid, gene19142-v1.0-hybrid, gene27060-v1.0-hybrid, gene34584-v1.0-hybrid, gene33993-v1.0-hybrid,
gene17364-v1.0-hybrid, gene12179-v1.0-hybrid, gene27639-v1.0-hybrid, gene34267-v1.0-hybrid, gene05014-v1.0-hybrid, gene00805-v1.0-hybrid, gene31502-v1.0-hybrid, gene27372-v1.0-hybrid, gene24903-v1.0-hybrid, gene08845-v1.0-hybrid, gene10328-v1.0-hybrid, gene16304-v1.0-hybrid, gene34135-v1.0-hybrid, gene23580-v1.0-hybrid, gene21640-v1.0-hybrid, gene30538-v1.0-hybrid, gene01906-v1.0-hybrid, gene20165-v1.0-hybrid, gene00516-v1.0-hybrid, gene29251-v1.0-hybrid, gene34711-v1.0-hybrid, gene34012-v1.0-hybrid, gene23432-v1.0-hybrid, gene28893-v1.0-hybrid, gene30857-v1.0-hybrid,
gene24799-v1.0-hybrid, gene17316-v1.0-hybrid, gene07907-v1.0-hybrid, gene00821-v1.0-hybrid, gene13658-v1.0-hybrid, gene11430-v1.0-hybrid, gene27883-v1.0-hybrid

Regulon: gene24094-v1.0-hybrid targets
